Aminobenzoate degradation - Candidatus Bathyarchaeota archaeon BA2
KEGG pathway barb00627
Organism: Candidatus Bathyarchaeota archaeon BA2 (Prokaryotes > Archaea > Bathyarchaeota > unclassified Bathyarchaeota)
Genes are placed on KEGG's reference pathway by orthology. The organism may not use every step.
Only part of this genome's gene assignments is listed here.
Class: Metabolism > Xenobiotics biodegradation and metabolism

## Reactions
* Benzoyl phosphate => Benzoate. Benzoyl phosphate + H2O <=> Benzoate + Orthophosphate (R01421, EC 3.6.1.7). Catalysed by acylphosphatase: acyP_1 (AOA66_0005).
